Organism: Melittangium boletus DSM 14713. Proteins placed by automatic annotation (unreviewed entries).

Other members. Genes: acpP (MEBOL_005965, A0A250IL45)

Pathway: KDO(2)-lipid A biosynthesis (glycolipid biosynthesis) in Melittangium boletus DSM 14713.
